One subsystem of EMBL GEMs Phaeodactylibacter xiamenensis KD52, a genome-scale metabolic model of Phaeodactylibacter xiamenensis KD52: 20 reactions and 23 genes.
The model file names no subsystems; reactions are grouped by the subsystem or pathway that their identifiers have in BiGG, VMH, KEGG or MetaCyc, so a group may be only a fragment of its pathway.

1. 3-deoxy-D-arabino-heptulosonate 7-phosphate synthetase, EC 2.5.1.54
   D-Erythrose 4-phosphate + H2O + Phosphoenolpyruvate => 2-Dehydro-3-deoxy-D-arabino-heptonate 7-phosphate + Phosphate  (cytosol)
   Genes: WP_044222405.1 or WP_044226118.1

2. 3-dehydroquinate synthase, EC 4.2.3.4
   2-Dehydro-3-deoxy-D-arabino-heptonate 7-phosphate => 3-Dehydroquinate + Phosphate  (cytosol)
   Genes: WP_044229675.1 or WP_052516319.1

3. 3-dehydroquinate dehydratase, irreversible, EC 4.2.1.10
   3-Dehydroquinate => 3-Dehydroshikimate + H2O  (cytosol)
   Genes: WP_044220317.1

4. Shikimate dehydrogenase, EC 1.1.1.282
   3-Dehydroshikimate + H+ + Nicotinamide adenine dinucleotide phosphate - reduced <=> Nicotinamide adenine dinucleotide phosphate + Shikimate  (cytosol)
   Genes: WP_044224230.1

5. Shikimate kinase, EC 2.7.1.71
   ATP + Shikimate => ADP + H+ + Shikimate 5-phosphate  (cytosol)
   Genes: WP_052516319.1

6. 3-phosphoshikimate 1-carboxyvinyltransferase, EC 2.5.1.19
   Phosphoenolpyruvate + Shikimate 5-phosphate <=> 5-O-(1-Carboxyvinyl)-3-phosphoshikimate + Phosphate  (cytosol)
   Genes: WP_044215675.1

7. Chorismate synthase, EC 4.2.3.5
   5-O-(1-Carboxyvinyl)-3-phosphoshikimate => Chorismate + Phosphate  (cytosol)
   Genes: WP_044227703.1

8. Anthranilate synthase, EC 4.1.3.27
   Chorismate + L-Glutamine => Anthranilate + L-Glutamate + H+ + Pyruvate  (cytosol)
   Genes: WP_044226101.1 or WP_044226106.1 or (WP_044226101.1 and WP_044226103.1)

9. Anthranilate phosphoribosyltransferase, EC 2.4.2.18
   Anthranilate + 5-Phospho-alpha-D-ribose 1-diphosphate => Diphosphate + N-(5-Phospho-D-ribosyl)anthranilate  (cytosol)
   Genes: WP_044226101.1 or WP_044226106.1

10. Phosphoribosylanthranilate isomerase (irreversible), EC 5.3.1.24
   N-(5-Phospho-D-ribosyl)anthranilate => 1-(2-Carboxyphenylamino)-1-deoxy-D-ribulose 5-phosphate  (cytosol)
   Genes: ACO08I_RS18350 [WP_044219401_1] or WP_044226110.1

11. Indole-3-glycerol-phosphate synthase, EC 4.1.1.48
   1-(2-Carboxyphenylamino)-1-deoxy-D-ribulose 5-phosphate + H+ => C'-(3-Indolyl)-glycerol 3-phosphate + CO2 + H2O  (cytosol)
   Genes: WP_044226108.1 or WP_044226110.1

12. Tryptophan synthase (indoleglycerol phosphate), EC 4.2.1.20
   C'-(3-Indolyl)-glycerol 3-phosphate + L-Serine => Glyceraldehyde 3-phosphate + H2O + L-Tryptophan  (cytosol)
   Genes: WP_044226115.1 or (WP_044226112.1 and WP_044226115.1) or (WP_044226115.1 and WP_044226150.1)

13. Tryptophan synthase (indoleglycerol phosphate), EC 4.2.1.20
   C'-(3-Indolyl)-glycerol 3-phosphate => Glyceraldehyde 3-phosphate + Indole  (cytosol)
   Genes: WP_044226115.1

14. Tryptophan synthase (indole), EC 4.2.1.20
   Indole + L-Serine => H2O + L-Tryptophan  (cytosol)
   Genes: WP_044226112.1 or WP_044226150.1

15. Phenylalanine transaminase, EC 2.6.1.9
   2-Oxoglutarate + L-Phenylalanine <=> L-Glutamate + Phenylpyruvate  (cytosol)
   Genes: WP_044215906.1 or WP_044219017.1 or WP_044223109.1 or WP_044226184.1

16. Tyrosine transaminase, EC 2.6.1.1, 2.6.1.5, 2.6.1.57
   2-Oxoglutarate + L-Tyrosine <=> 3-(4-Hydroxyphenyl)pyruvate + L-Glutamate  (cytosol)
   Genes: WP_044215906.1 or WP_044219017.1 or WP_044223109.1 or WP_044226184.1

17. Indolepyruvate ferredoxin oxidoreductase (phenylpyvurate)
   Coenzyme A + Phenylpyruvate + Ferredoxin (oxidized form 4:2) <=> CO2 + H+ + Phenylacetyl-CoA + Ferredoxin (reduced form 4:2)  (cytosol)

18. Chorismate mutase, EC 5.4.99.5
   Chorismate => Prephenate  (cytosol)
   Genes: WP_044222405.1 or WP_044222411.1 or WP_044226118.1

19. Prephenate dehydrogenase, EC 1.3.1.12
   Nicotinamide adenine dinucleotide + Prephenate => 3-(4-Hydroxyphenyl)pyruvate + CO2 + Nicotinamide adenine dinucleotide - reduced  (cytosol)
   Genes: WP_044222408.1

20. Prephenate dehydratase, EC 4.2.1.91
   H+ + Prephenate => CO2 + H2O + Phenylpyruvate  (cytosol)
   Genes: WP_044222411.1

Genes: WP_044226101.1, WP_044226106.1, WP_044226103.1, WP_044222405.1, WP_044222411.1, WP_044226118.1, WP_044227703.1, WP_044229675.1, WP_052516319.1, WP_044220317.1, WP_044226108.1, WP_044226110.1, WP_044215906.1, WP_044219017.1, WP_044223109.1, WP_044226184.1, WP_044222408.1, ACO08I_RS18350, WP_044215675.1, WP_044224230.1, WP_044226115.1, WP_044226112.1, WP_044226150.1

Subsystem: Tyrosine, Tryptophan, and Phenylalanine Metabolism